3-deoxy-D-manno-octulosonate biosynthesis in [Pantoea] beijingensis

Class: Carbohydrate biosynthesis. Proteins placed by automatic annotation (unreviewed entries).

Sub-pathway: 3-deoxy-D-manno-octulosonate from D-ribulose 5-phosphate
Step 2 of 3: 3-deoxy-8-phosphooctulonate synthase (EC 2.5.1.55). Genes: kdsA (ED28_00280, A0A443IH95)
  D-arabinose 5-phosphate + phosphoenolpyruvate + H2O = 3-deoxy-alpha-D-manno-2-octulosonate-8-phosphate + phosphate [RHEA:14053]
Step 3 of 3: 3-deoxy-manno-octulosonate-8-phosphatase (EC 3.1.3.45). Genes: ED28_13630 (A0A443IBQ3)
  3-deoxy-alpha-D-manno-2-octulosonate-8-phosphate + H2O = 3-deoxy-alpha-D-manno-oct-2-ulosonate + phosphate [RHEA:11500]
